Pathway: O-Antigen nucleotide sugar biosynthesis - Candidatus Wolbachia massiliensis
KEGG pathway wms00541
Organism: Candidatus Wolbachia massiliensis (Prokaryotes > Bacteria > Alphaproteobacteria > Wolbachia)
Projected from a reference pathway through KEGG orthologs, so not all of it need apply to this organism.
Only part of this genome's gene assignments is listed here.
Class: Metabolism > Glycan biosynthesis and metabolism

[Reactions]
- N-Acetyl-alpha-D-glucosamine 1-phosphate => UDP-N-acetyl-alpha-D-glucosamine. UTP + N-Acetyl-alpha-D-glucosamine 1-phosphate <=> Diphosphate + UDP-N-acetyl-alpha-D-glucosamine (R00416, EC 2.7.7.23). Catalysed by bifunctional UDP-N-acetylglucosamine pyrophosphorylase / glucosamine-1-phosphate N-acetyltransferase: ID128_01475.
